CDP-diacylglycerol degradation in Helicobacter pylori G27

Class: Phospholipid metabolism. Proteins placed by automatic annotation (unreviewed entries).

Sub-pathway: phosphatidate from CDP-diacylglycerol
Step 1 of 1: CDP-diacylglycerol diphosphatase (EC 3.6.1.26). Genes: cdh (HPG27_825, B5Z7N1)
  a CDP-1,2-diacyl-sn-glycerol + H2O = a 1,2-diacyl-sn-glycero-3-phosphate + CMP + 2 H(+) [RHEA:15221]
